A KEGG organism pathway
Organism: Lates calcarifer (barramundi perch) (Eukaryotes > Animals > Fishes > other Teleostei)
The steps and any description are KEGG's general ones. This genome's genes are matched to them by orthology.

Reactions
- Succinate + Quinone => Fumarate + Hydroquinone. Quinone + Succinate <=> Hydroquinone + Fumarate (R02164, EC 1.3.5.1). Catalysed by succinate dehydrogenase (ubiquinone) flavoprotein subunit: sdha (108888123); succinate dehydrogenase (ubiquinone) iron-sulfur subunit: 108882609, sdhb (108886498); succinate dehydrogenase (ubiquinone) cytochrome b560 subunit: sdhc (108884322); succinate dehydrogenase (ubiquinone) membrane anchor subunit: sdhdb (108900022).
- Ubiquinone + NADH + H+ => Ubiquinol + NAD+. Ubiquinone + NADH + H+ + 4 H+ <=> Ubiquinol + NAD+ + 4 H+ (R11945, EC 7.1.1.2). Catalysed by NADH-ubiquinone oxidoreductase chain 1: ND1 (3703587); NADH-ubiquinone oxidoreductase chain 2: ND2 (3703588); NADH-ubiquinone oxidoreductase chain 3: ND3 (3703594); NADH-ubiquinone oxidoreductase chain 4: ND4 (3703596); NADH-ubiquinone oxidoreductase chain 4L: ND4L (3703595); NADH-ubiquinone oxidoreductase chain 5: ND5 (3703597); NADH-ubiquinone oxidoreductase chain 6: ND6 (3703598); NADH dehydrogenase (ubiquinone) Fe-S protein 1: 108881521, 108892916; NADH dehydrogenase (ubiquinone) Fe-S protein 2: ndufs2 (108882028); NADH dehydrogenase (ubiquinone) Fe-S protein 3: ndufs3 (108894320); NADH dehydrogenase (ubiquinone) Fe-S protein 7: ndufs7 (108877436); NADH dehydrogenase (ubiquinone) Fe-S protein 8: ndufs8a (108872885), ndufs8b (108878279); NADH dehydrogenase (ubiquinone) flavoprotein 1: 108885897, 108888872; NADH dehydrogenase (ubiquinone) flavoprotein 2: ndufv2 (108884238).
- Ubiquinone + Succinate <=> Ubiquinol + Fumarate (R13223, EC 1.3.5.1). Catalysed by succinate dehydrogenase (ubiquinone) flavoprotein subunit: sdha; succinate dehydrogenase (ubiquinone) iron-sulfur subunit: 108882609, sdhb.

Other genes on the map
- 108875265: cytochrome b-c1 complex subunit Rieske, mitochondrial [K00411; EC 7.1.1.8]
- uqcrfs1 (108877838): cytochrome b-c1 complex subunit Rieske, mitochondrial [K00411; EC 7.1.1.8]
- CYTB (3703599): cytochrome b [K00412]
- uqcrc1 (108885634): cytochrome b-c1 complex subunit 1, mitochondrial [K00414]
- 108879426: cytochrome b-c1 complex subunit 2, mitochondrial [K00415]
- uqcrc2b (108880769): cytochrome b-c1 complex subunit 2, mitochondrial [K00415]
- 108894940: cytochrome b-c1 complex subunit 2, mitochondrial [K00415]
- uqcrh (108877406): cytochrome b-c1 complex subunit 6, mitochondrial isoform X1 [K00416]
- 108883697: cytochrome b-c1 complex subunit 6, mitochondrial [K00416]
- uqcrb (108898154): ubiquinol-cytochrome c reductase subunit 7 [K00417]
- uqcrq (108882929): ubiquinol-cytochrome c reductase subunit 8 [K00418]
- uqcr10 (108879875): ubiquinol-cytochrome c reductase subunit 9 [K00419]
- ppa2 (108896538): inorganic pyrophosphatase 2, mitochondrial [K01507; EC 3.6.1.1]
- ppa1b (108897253): inorganic pyrophosphatase [K01507; EC 3.6.1.1]
- ppa1a (108899069): inorganic pyrophosphatase 2, mitochondrial [K01507; EC 3.6.1.1]
- 108892214: potassium-transporting ATPase alpha chain 1 isoform X1 [K01542; EC 7.2.2.19]
- 108888014: potassium-transporting ATPase subunit beta [K01543; EC 7.2.2.19]
- ATP8 (3703591): ATP synthase F0 subunit 8 [K02125]
- ATP6 (3703592): ATP synthase F0 subunit 6 [K02126]
- atp5pb (108876446): F-type H+-transporting ATPase subunit b [K02127]
- atp5mc3a (108882969): F-type H+-transporting ATPase subunit c [K02128]
- 108887648: F-type H+-transporting ATPase subunit c [K02128]
- atp5mc1 (108898546): F-type H+-transporting ATPase subunit c [K02128]
- atp5mf (108877606): F-type H+-transporting ATPase subunit f [K02130]
- atp5pf (108872953): F-type H+-transporting ATPase subunit 6 [K02131]
- atp5f1a (108874066): F-type H+-transporting ATPase subunit alpha [K02132]
- 108882284: F-type H+-transporting ATPase subunit alpha [K02132]
- atp5f1b (108880223): ATP synthase subunit beta, mitochondrial [K02133; EC 7.1.2.2]
- atp5f1d (108877294): F-type H+-transporting ATPase subunit delta [K02134]
- atp5f1e (108891689): F-type H+-transporting ATPase subunit epsilon [K02135]
- atp5f1c (108895913): F-type H+-transporting ATPase subunit gamma [K02136]
- atp5po (108882944): F-type H+-transporting ATPase subunit O [K02137]
- 108885384: F-type H+-transporting ATPase subunit d [K02138]
- atp5pd (108902685): F-type H+-transporting ATPase subunit d [K02138]
- 108883315: F-type H+-transporting ATPase subunit g [K02140]
- atp5mg (108893393): F-type H+-transporting ATPase subunit g [K02140]
- atp6v1h (108883284): V-type H+-transporting ATPase subunit H [K02144]
- atp6v1ab (108881739): V-type proton ATPase catalytic subunit A [K02145; EC 7.1.2.2]
- 108893523: V-type proton ATPase catalytic subunit A [K02145; EC 7.1.2.2]
- atp6v1b2a (108884811): V-type proton ATPase subunit B, kidney isoform [K02147]
- atp6v1b2b (108895926): V-type proton ATPase subunit B, brain isoform [K02147]
- 108890676: V-type proton ATPase subunit C 1-A [K02148]
- atp6v1c2 (108896090): V-type proton ATPase subunit C 1-B [K02148]
- atp6v1c1b (108898184): LOW QUALITY PROTEIN: V-type proton ATPase subunit C 1-B [K02148]
- atp6v1d (108873469): V-type H+-transporting ATPase subunit D [K02149]
- atp6v1e1b (108890217): V-type H+-transporting ATPase subunit E [K02150]
- atp6v1e1a (108901822): V-type H+-transporting ATPase subunit E [K02150]
- atp6v1f (108892405): V-type H+-transporting ATPase subunit F [K02151]
- atp6v1g1 (108874625): V-type H+-transporting ATPase subunit G [K02152]
- atp6v0e2 (108880806): V-type H+-transporting ATPase subunit e [K02153]
- atp6v0e1 (108882812): V-type H+-transporting ATPase subunit e [K02153]
- 108872948: V-type proton ATPase 116 kDa subunit a 2-like [K02154]
- 108876799: LOW QUALITY PROTEIN: V-type proton ATPase 116 kDa subunit a 1-like [K02154]
- atp6v0a2b (108878219): V-type proton ATPase 116 kDa subunit a [K02154]
- atp6v0a2a (108879880): V-type proton ATPase 116 kDa subunit a 2 isoform X1 [K02154]
- tcirg1b (108899175): T cell immune regulator 1, ATPase H+ transporting V0 subunit a3b [K02154]
- atp6v0a1a (108901151): V-type proton ATPase 116 kDa subunit a isoform X1 [K02154]
- atp6v0ca (108881028): V-type H+-transporting ATPase 16kDa proteolipid subunit [K02155]
- atp6v0cb (108886808): V-type H+-transporting ATPase 16kDa proteolipid subunit [K02155]
- COX1 (3703589): cytochrome c oxidase subunit I [K02256; EC 7.1.1.9]
- cox10 (108876571): protoheme IX farnesyltransferase, mitochondrial [K02257; EC 2.5.1.141]
- cox11 (108874732): cytochrome c oxidase assembly protein COX11, mitochondrial [K02258]
- cox15 (108888303): cytochrome c oxidase assembly protein COX15 homolog [K02259; EC 1.17.99.9]
- 108902477: cytochrome c oxidase copper chaperone [K02260]
- COX2 (3703590): cytochrome c oxidase subunit II [K02261]
- COX3 (3703593): cytochrome c oxidase subunit III [K02262]
- 108897646: cytochrome c oxidase subunit 5A, mitochondrial [K02264]
- 108887324: cytochrome c oxidase subunit 6B1 [K02267]
- 108901470: cytochrome c oxidase subunit 6c [K02268]
- 108874346: cytochrome c oxidase subunit 7A-related protein, mitochondrial [K02270]
- 108882257: cytochrome c oxidase subunit 7A2, mitochondrial [K02270]
- 108893360: cytochrome c oxidase subunit 7b [K02271]
- 108878002: cytochrome c oxidase subunit 7c [K02272]
- si:dkey-85n7.8 (108890019): cytochrome c oxidase subunit 8 [K02273]
- 108890080: cytochrome c oxidase subunit 8 [K02273]
- 108897882: cytochrome c oxidase subunit 8 [K02273]
- atp6v0b (108883308): V-type H+-transporting ATPase 21kDa proteolipid subunit [K03661]
- atp6ap1a (108873277): V-type H+-transporting ATPase S1 subunit [K03662]
- 108890965: V-type H+-transporting ATPase S1 subunit [K03662]
- ndufs4 (108881449): NADH dehydrogenase (ubiquinone) Fe-S protein 4 [K03937]
- ndufs5 (108881931): NADH dehydrogenase (ubiquinone) Fe-S protein 5 [K03938]
- ndufs6 (108900427): NADH dehydrogenase (ubiquinone) Fe-S protein 6 [K03939]
- ndufv3 (108897135): NADH dehydrogenase (ubiquinone) flavoprotein 3 [K03944]
- 108879924: NADH dehydrogenase (ubiquinone) 1 alpha subcomplex subunit 1 [K03945]
- ndufa1 (108895399): NADH dehydrogenase (ubiquinone) 1 alpha subcomplex subunit 1 [K03945]
- ndufa2 (108873641): NADH dehydrogenase (ubiquinone) 1 alpha subcomplex subunit 2 [K03946]
- ndufa3 (108885886): NADH dehydrogenase (ubiquinone) 1 alpha subcomplex subunit 3 [K03947]
- 108873442: NADH dehydrogenase (ubiquinone) 1 alpha subcomplex subunit 4 [K03948]
- coxfa4a (108880624): NADH dehydrogenase (ubiquinone) 1 alpha subcomplex subunit 4 [K03948]
- 108884818: NADH dehydrogenase (ubiquinone) 1 alpha subcomplex subunit 4 [K03948]
- ndufa4l2a (108891688): NADH dehydrogenase (ubiquinone) 1 alpha subcomplex subunit 4 [K03948]
- ndufa5 (108897471): NADH dehydrogenase (ubiquinone) 1 alpha subcomplex subunit 5 [K03949]
- ndufa6 (108877655): NADH dehydrogenase (ubiquinone) 1 alpha subcomplex subunit 6 [K03950]
- ndufa7 (108881194): NADH dehydrogenase (ubiquinone) 1 alpha subcomplex subunit 7 [K03951]
- ndufa8 (108879224): NADH dehydrogenase (ubiquinone) 1 alpha subcomplex subunit 8 [K03952]
- ndufa9a (108901838): NADH dehydrogenase (ubiquinone) 1 alpha subcomplex subunit 9 [K03953]
- ndufa10 (108872823): NADH dehydrogenase (ubiquinone) 1 alpha subcomplex subunit 10 [K03954]
- ndufab1b (108881089): NADH dehydrogenase (ubiquinone) 1 alpha/beta subcomplex 1, acyl-carrier protein [K03955]
- ndufa11 (108900686): NADH dehydrogenase (ubiquinone) 1 alpha subcomplex subunit 11 [K03956]
- 108873508: NADH dehydrogenase (ubiquinone) 1 beta subcomplex subunit 1 [K03957]
- ndufb2 (108886208): NADH dehydrogenase (ubiquinone) 1 beta subcomplex subunit 2 [K03958]
- ndufb3 (108883897): NADH dehydrogenase (ubiquinone) 1 beta subcomplex subunit 3 [K03959]
- ndufb4 (108894446): NADH dehydrogenase (ubiquinone) 1 beta subcomplex subunit 4 [K03960]
- ndufb5 (108881297): NADH dehydrogenase (ubiquinone) 1 beta subcomplex subunit 5 [K03961]
- ndufb6 (108896625): NADH dehydrogenase (ubiquinone) 1 beta subcomplex subunit 6 [K03962]
- ndufb7 (108885428): NADH dehydrogenase (ubiquinone) 1 beta subcomplex subunit 7 [K03963]
- ndufb8 (108899006): NADH dehydrogenase (ubiquinone) 1 beta subcomplex subunit 8 [K03964]
- ndufb9 (108887573): NADH dehydrogenase (ubiquinone) 1 beta subcomplex subunit 9 [K03965]
- ndufb10 (108879846): NADH dehydrogenase (ubiquinone) 1 beta subcomplex subunit 10 [K03966]
- ndufc1 (108895525): NADH dehydrogenase (ubiquinone) 1 subunit C1 [K03967]
- ndufc2 (108876189): NADH dehydrogenase (ubiquinone) 1 subunit C2 [K03968]
- 108872926: cytochrome c [K08738]
- 108877511: cytochrome c-a [K08738]
- 108882983: cytochrome c [K08738]
- ndufb11 (108900462): NADH dehydrogenase (ubiquinone) 1 beta subcomplex subunit 11 [K11351]
- ndufa12 (108897555): NADH dehydrogenase (ubiquinone) 1 alpha subcomplex subunit 12 [K11352]
- ndufa13 (108883580): NADH dehydrogenase (ubiquinone) 1 alpha subcomplex subunit 13 [K11353]
- lhpp (108899068): phospholysine phosphohistidine inorganic pyrophosphate phosphatase isoform X1 [K11725; EC 3.6.1.1, 3.1.3.-]

The pathway described above: Oxidative phosphorylation - Lates calcarifer (barramundi perch)
KEGG pathway lcf00190
Class: Metabolism > Energy metabolism

Modules complete in this genome
- NADH:ubiquinone oxidoreductase, mitochondria (M00142)
- NADH dehydrogenase (ubiquinone) Fe-S protein/flavoprotein complex, mitochondria (M00143)
- NADH dehydrogenase (ubiquinone) 1 alpha subcomplex (M00146)
- NADH dehydrogenase (ubiquinone) 1 beta subcomplex (M00147)
- Succinate dehydrogenase (ubiquinone) (M00148)
- Cytochrome bc1 complex respiratory unit (M00151)
- V-type ATPase, eukaryotes (M00160)
